Glycosylphosphatidylinositol-anchor biosynthesis in Strongylocentrotus purpuratus

Class: Glycolipid biosynthesis. Proteins placed by automatic annotation (unreviewed entries).

Other members. Genes: LOC754165 (A0A7M7G9C0), LOC754996 (A0A7M7G9N3), LOC100893369 (A0A7M7GGE8), LOC590583 (A0A7M7GGR6), LOC100893824 (A0A7M7GHG1), LOC584071 (A0A7M7N6M8), LOC100890759 (A0A7M7N6Z5), LOC115918382 (A0A7M7N7R2), LOC581221 (A0A7M7N962), LOC100890088 (A0A7M7PCT0), LOC584361 (A0A7M7PJQ9), LOC115919042 (A0A7M7PLL9), LOC115928679 (A0A7M7PM14), LOC115928875 (A0A7M7PN77), LOC580065 (A0A7M7RBA4), LOC586643 (A0A7M7RD88), LOC584339 (A0A7M7STF3), LOC575915 (A0A7M7STN5), LOC580272 (A0A7M7TGN4)
